One subsystem of EMBL GEMs Sphingomonas mali NBRC 15500, a genome-scale metabolic model of Sphingomonas mali NBRC 15500: 29 reactions and 19 genes.
The model file names no subsystems; reactions are grouped by the subsystem or pathway that their identifiers have in BiGG, VMH, KEGG or MetaCyc, so a group may be only a fragment of its pathway.

- H2O + Three disacharide linked murein units (tetrapeptide crosslinked tetrapeptide (A2pm->D-ala) & tetrapeptide corsslinked tetrapeptide (A2pm->D-ala)) (middle of chain) -> Three disacharide linked murein units (tetrapeptide crosslinked tetrapeptide (A2pm->D-ala), one uncrosslinked tetrapaptide) (middle of chain) in the periplasm. Murein D,D-endopeptidase (murein4px4px4p) (periplasm), no gene assigned.
- Three disacharide linked murein units (tetrapeptide crosslinked tetrapeptide (A2pm->D-ala), one uncrosslinked tetrapaptide) (middle of chain) -> N-Acetyl-D-glucosamine(anhydrous)N-Acetylmuramyl-tetrapeptide + Two disacharide linked murein units, tetrapeptide corsslinked tetrapeptide (A2pm->D-ala) (middle of chain) in the periplasm. Murein lytic transglycosylase (murein4px4p4p) (periplasm), encoded by WP_066819706.1 or WP_066819952.1 or WP_066827742.1 or WP_066827788.1 or WP_084250167.1.
- N-Acetyl-D-glucosamine(anhydrous)N-Acetylmuramyl-tetrapeptide + H2O -> L-alanine-D-glutamate-meso-2,6-diaminoheptanedioate-D-alanine + N-Acetyl-D-glucosamine(anhydrous)N-Acetylmuramic acid in the periplasm. N-Acetyl-D-glucosamine(anhydrous)N-Acetylmuramyl-tetrapeptide amidase (periplasm), encoded by WP_066820431.1.
- ATP [cytosol] + H2O [cytosol] + L-alanine-D-glutamate-meso-2,6-diaminoheptanedioate-D-alanine [periplasm] -> L-alanine-D-glutamate-meso-2,6-diaminoheptanedioate-D-alanine [cytosol] + ADP [cytosol] + H+ [cytosol] + Phosphate [cytosol]. Tetrapeptide (LalaDgluMdapDala) transport via ABC system (periplasm), no gene assigned.
- L-alanine-D-glutamate-meso-2,6-diaminoheptanedioate-D-alanine + H2O -> L-alanine-D-glutamate-meso-2,6-diaminoheptanedioate + D-Alanine in the cytosol. Tetrapeptide L,D-carboxypeptidase, encoded by WP_066823217.1.
- L-alanine-D-glutamate-meso-2,6-diaminoheptanedioate + H2O -> Meso-2,6-Diaminoheptanedioate + L-alanine-D-glutamate in the cytosol. L-alanyl-gamma-D-glutamyl-meso-diaminopimelate hydrolase, no gene assigned.
- L-alanine-D-glutamate <-> L-alanine-L-glutamate in the cytosol. L-alanyl-gamma-glutamate epimerase (EC 5.1.1.20), encoded by WP_066820584.1.
- L-alanine-L-glutamate + H2O -> L-Alanine + L-Glutamate in the cytosol. L-alanyl-gamma-L-glutamate peptidase (EC 3.4.13.18), no gene assigned.
- L-alanine-D-glutamate-meso-2,6-diaminoheptanedioate + ATP + UDP-N-acetylmuramate -> ADP + H+ + Phosphate + UDP-N-acetylmuramoyl-L-alanyl-D-gamma-glutamyl-meso-2,6-diaminopimelate in the cytosol. UDP-N-acetylmuramate:L-alanyl-gamma-D-glutamyl-meso-diaminopimelate ligase, no gene assigned.
- N-Acetyl-D-glucosamine(anhydrous)N-Acetylmuramic acid [periplasm] + H+ [periplasm] -> N-Acetyl-D-glucosamine(anhydrous)N-Acetylmuramic acid [cytosol] + H+ [cytosol]. GlcNAc-anhMurNAc transport in via proton symport (periplasm), encoded by WP_066821965.1.
- N-Acetyl-D-glucosamine(anhydrous)N-Acetylmuramic acid + H2O -> N-Acetyl-D-glucosamine + 1,6-anhydrous-N-Acetylmuramate in the cytosol. N-Acetyl-D-glucosamine(anhydrous)N-Acetylmuramyl beta -1,4-N-acetylglucosaminidase, encoded by WP_066816528.1 or WP_066823542.1 or WP_084250046.1.
- N-Acetyl-D-glucosamine + ATP -> N-Acetyl-D-glucosamine 6-phosphate + ADP + H+ in the cytosol. N-acetylglucosamine kinase (EC 2.7.1.59), no gene assigned.
- 1,6-anhydrous-N-Acetylmuramate + ATP + H2O -> N-acetylmuramate 6-phosphate + ADP + H+ in the cytosol. 1,6-anhydrous-N-Acetylmuramate kinase, no gene assigned.
- N-Acetyl-D-glucosamine(anhydrous)N-Acetylmuramyl-tetrapeptide [periplasm] + H+ [periplasm] -> N-Acetyl-D-glucosamine(anhydrous)N-Acetylmuramyl-tetrapeptide [cytosol] + H+ [cytosol]. GlcNAc-anhMurNAc tetrapeptide transport in via proton symport (periplasm), encoded by WP_066821965.1.
- N-Acetyl-D-glucosamine(anhydrous)N-Acetylmuramyl-tetrapeptide + H2O -> L-alanine-D-glutamate-meso-2,6-diaminoheptanedioate-D-alanine + N-Acetyl-D-glucosamine(anhydrous)N-Acetylmuramic acid in the cytosol. N-Acetyl-D-glucosamine(anhydrous)N-Acetylmuramyl-tetrapeptide amidase, encoded by WP_084250260.1.
- N-Acetyl-D-glucosamine(anhydrous)N-Acetylmuramyl-tetrapeptide + H2O -> D-Alanine + N-Acetyl-D-glucosamine(anhydrous)N-Acetylmuramyl-tripeptide in the cytosol. N-Acetyl-D-glucosamine(anhydrous)N-Acetylmuramyl-tetrapeptide L,D-carboxypeptidase, encoded by WP_066823217.1.
- N-Acetyl-D-glucosamine(anhydrous)N-Acetylmuramyl-tripeptide + H2O -> L-alanine-D-glutamate-meso-2,6-diaminoheptanedioate + N-Acetyl-D-glucosamine(anhydrous)N-Acetylmuramic acid in the cytosol. N-Acetyl-D-glucosamine(anhydrous)N-Acetylmuramyl-tripeptide amidase, encoded by WP_084250260.1.
- N-Acetyl-D-glucosamine(anhydrous)N-Acetylmuramyl-tripeptide + H2O -> N-Acetyl-D-glucosamine + 1,6-anhydrous-N-Acetylmuramyl-tripeptide in the cytosol. N-Acetyl-D-glucosamine(anhydrous)N-Acetylmuramyl-tripeptide beta -1,4-N-acetylglucosaminidase, encoded by WP_066816528.1 or WP_066823542.1 or WP_084250046.1.
- 1,6-anhydrous-N-Acetylmuramyl-tripeptide + H2O -> L-alanine-D-glutamate-meso-2,6-diaminoheptanedioate + 1,6-anhydrous-N-Acetylmuramate in the cytosol. Anhydrous-N-Acetylmuramyl-tripeptide amidase, encoded by WP_084250260.1.
- N-Acetyl-D-glucosamine(anhydrous)N-Acetylmuramyl-tetrapeptide + H2O -> N-Acetyl-D-glucosamine + 1,6-anhydrous-N-Acetylmuramyl-tetrapeptide in the cytosol. N-Acetyl-D-glucosamine(anhydrous)N-Acetylmuramyl-tetrapeptide beta -1,4-N-acetylglucosaminidase, encoded by WP_066816528.1 or WP_066823542.1 or WP_084250046.1.
- 1,6-anhydrous-N-Acetylmuramyl-tetrapeptide + H2O -> L-alanine-D-glutamate-meso-2,6-diaminoheptanedioate-D-alanine + 1,6-anhydrous-N-Acetylmuramate in the cytosol. Anhydrous-N-Acetylmuramyl-tetrapeptide amidase, encoded by WP_084250260.1.
- 1,6-anhydrous-N-Acetylmuramyl-tetrapeptide + H2O -> D-Alanine + 1,6-anhydrous-N-Acetylmuramyl-tripeptide in the cytosol. Anhydrous-N-Acetylmuramyl-tetrapeptide L,D-carboxypeptidase, encoded by WP_066823217.1.
- H2O + Two disacharide linked murein units, tetrapeptide corsslinked tetrapeptide (A2pm->D-ala) (middle of chain) -> Two linked disacharide tetrapeptide murein units (uncrosslinked, middle of chain) in the periplasm. Murein D,D-endopeptidase (murein4px4p) (periplasm), no gene assigned.
- Two linked disacharide tetrapeptide murein units (uncrosslinked, middle of chain) -> 2 N-Acetyl-D-glucosamine(anhydrous)N-Acetylmuramyl-tetrapeptide in the periplasm. Murein lytic transglycosylase (murein4p4p) (periplasm), encoded by WP_066819706.1 or WP_066819952.1 or WP_066827742.1 or WP_066827788.1 or WP_084250167.1.
- H2O + Two disacharide linked murein units, pentapeptide corsslinked tripeptide (A2pm->A2pm) (middle of chain) -> Two linked disacharide pentapeptide and tripeptide murein units (uncrosslinked, middle of chain) in the periplasm. Murein L,D-endopeptidase (murein5px3p) (periplasm), encoded by WP_066816507.1 or WP_066820047.1 or WP_066820429.1 or WP_066825727.1 or WP_066826970.1 or WP_084250105.1.
- Two linked disacharide tetrapeptide and tripeptide murein units (uncrosslinked, middle of chain) -> N-Acetyl-D-glucosamine(anhydrous)N-Acetylmuramyl-tripeptide + N-Acetyl-D-glucosamine(anhydrous)N-Acetylmuramyl-tetrapeptide in the periplasm. Murein lytic transglycosylase (murein4p3p) (periplasm), encoded by WP_066819706.1 or WP_066819952.1 or WP_066827742.1 or WP_066827788.1 or WP_084250167.1.
- N-Acetyl-D-glucosamine(anhydrous)N-Acetylmuramyl-tripeptide + H2O -> L-alanine-D-glutamate-meso-2,6-diaminoheptanedioate + N-Acetyl-D-glucosamine(anhydrous)N-Acetylmuramic acid in the periplasm. N-Acetyl-D-glucosamine(anhydrous)N-Acetylmuramyl-tripeptide amidase (periplasm), encoded by WP_066820431.1.
- N-Acetyl-D-glucosamine(anhydrous)N-Acetylmuramyl-tripeptide [periplasm] + H+ [periplasm] -> N-Acetyl-D-glucosamine(anhydrous)N-Acetylmuramyl-tripeptide [cytosol] + H+ [cytosol]. GlcNAc-anhMurNAc tripeptide transport in via proton symport (periplasm), encoded by WP_066821965.1.
- Two linked disacharide tripeptide murein units (uncrosslinked, middle of chain) -> 2 N-Acetyl-D-glucosamine(anhydrous)N-Acetylmuramyl-tripeptide in the periplasm. Murein lytic transglycosylase (murein3p3p) (periplasm), encoded by WP_066819706.1 or WP_066819952.1 or WP_066827742.1 or WP_066827788.1 or WP_084250167.1.

Genes: WP_066823217.1, WP_084250260.1, WP_066820431.1, WP_066816528.1, WP_066823542.1, WP_084250046.1, WP_066821965.1, WP_066820584.1, WP_066816507.1, WP_066820047.1, WP_066820429.1, WP_066825727.1, WP_066826970.1, WP_084250105.1, WP_066819706.1, WP_066819952.1, WP_066827742.1, WP_066827788.1, WP_084250167.1

Subsystem: Murein Recycling